One subsystem of EMBL GEMs Bradyrhizobium icense LMTR 13, a genome-scale metabolic model of Bradyrhizobium icense LMTR 13: 97 reactions and 67 genes.
The model file names no subsystems; reactions are grouped by the subsystem or pathway that their identifiers have in BiGG, VMH, KEGG or MetaCyc, so a group may be only a fragment of its pathway.

1. Adenylate kinase, EC 2.7.4.3
   AMP + ATP <-> 2 ADP  (cytosol)
   Genes: WP_065728827.1

2. Adentylate kinase (GTP), EC 2.7.4.4
   AMP + GTP <-> ADP + GDP  (cytosol)
   Genes: WP_065728827.1

3. Adenylate cyclase, EC 4.6.1.1
   ATP -> CAMP + Diphosphate  (cytosol)
   Genes: WP_065729054.1 or WP_065730094.1 or WP_065731534.1 or WP_065731856.1 or WP_065732242.1 or WP_065732450.1 or WP_083219445.1 or (WP_065728681.1 and WP_065731620.1)

4. 3',5'-cyclic-nucleotide phosphodiesterase, EC 3.1.4.53
   CAMP + H2O -> AMP + H+  (cytosol)
   Genes: WP_065726830.1 or WP_065727788.1 or WP_065729350.1 or WP_083218591.1

5. ADPribose diphosphatase, EC 3.6.1.13
   ADPribose + H2O -> AMP + 2 H+ + Alpha-D-Ribose 5-phosphate  (cytosol)
   Genes: WP_065726401.1

6. AMP nucleosidase, EC 3.2.2.4
   AMP + H2O -> Adenine + Alpha-D-Ribose 5-phosphate  (cytosol)
   Genes: WP_065732665.1

7. Adenine deaminase, EC 3.5.4.2
   Adenine + H+ + H2O -> Hypoxanthine + Ammonium  (cytosol)
   Genes: WP_065733279.1

8. Hypoxanthine dehydrogenase, EC 1.17.1.4
   H2O + Hypoxanthine + NAD+ -> H+ + NADH + Xanthine  (cytosol)
   Genes: WP_065727124.1 or WP_065727271.1 or WP_065728667.1 or WP_065728668.1

9. Xanthine dehydrogenase, EC 1.17.1.4
   H2O + NAD+ + Xanthine -> H+ + NADH + Urate  (cytosol)
   Genes: WP_065727124.1 or WP_065727271.1 or WP_065728667.1 or WP_065728668.1

10. Xanthine phosphoribosyltransferase, EC 2.4.2.8
   5-Phospho-alpha-D-ribose 1-diphosphate + Xanthine -> Diphosphate + Xanthosine 5'-phosphate  (cytosol)
   Genes: WP_065728704.1

11. 5'-nucleotidase (XMP), EC 3.1.3.5
   H2O + Xanthosine 5'-phosphate -> Phosphate + Xanthosine  (cytosol)
   Genes: WP_065729234.1 or WP_065731988.1

12. Hypoxanthine phosphoribosyltransferase (Hypoxanthine), EC 2.4.2.8
   Hypoxanthine + 5-Phospho-alpha-D-ribose 1-diphosphate -> IMP + Diphosphate  (cytosol)
   Genes: WP_065728704.1

13. 5'-nucleotidase (IMP), EC 3.1.3.5
   H2O + IMP -> Inosine + Phosphate  (cytosol)
   Genes: WP_065729234.1

14. Insosine kinase, EC 2.7.1.73
   ATP + Inosine -> ADP + H+ + IMP  (cytosol)

15. Purine-nucleoside phosphorylase (Deoxyinosine), EC 2.4.2.4
   Deoxyinosine + Phosphate <-> 2-Deoxy-D-ribose 1-phosphate + Hypoxanthine  (cytosol)

16. Adenine phosphoribosyltransferase, EC 2.4.2.8
   Adenine + 5-Phospho-alpha-D-ribose 1-diphosphate -> AMP + Diphosphate  (cytosol)
   Genes: WP_065727302.1

17. ATP amine hydrolysis (spontaneous), EC 3.5.4.18
   ATP + H+ + H2O -> ITP + Ammonium  (cytosol)
   Genes: none (spontaneous)

18. Adentylate kinase (ITP)
   AMP + ITP <-> ADP + IDP  (cytosol)
   Genes: WP_065728827.1

19. Nucleoside triphosphate pyrophosphorylase (itp), EC 3.6.1.8
   H2O + ITP -> H+ + IMP + Diphosphate  (cytosol)
   Genes: WP_065726160.1

20. Cytosine deaminase, EC 3.5.4.1
   Cytosine + H+ + H2O -> Ammonium + Uracil  (cytosol)
   Genes: WP_065730863.1 or WP_065731443.1

21. Pyrimidine oxygenase
   H+ + NADH + O2 + Uracil -> NAD+ + Ureidoacrylate peracid  (cytosol)
   Genes: (WP_065728986.1 and WP_065732689.1) or (WP_065732689.1 and WP_065733186.1)

22. Peroxyureidoacrylate hydrolase, EC 3.5.1.110
   H2O + Ureidoacrylate peracid -> Carbamate + H+ + Peroxyaminoacrylate  (cytosol)
   Genes: WP_065727118.1

23. Carbamate deaminase, EC 4.2.1.104
   Carbamate + 2 H+ -> CO2 + Ammonium  (cytosol)
   Genes: none (spontaneous)

24. Peroxyaminoacrylate reductase
   NADH + Peroxyaminoacrylate -> 3-Aminoacrylate + H2O + NAD+  (cytosol)
   Genes: WP_065727261.1 or WP_065728021.1

25. 3-aminoacrylate hydrolase, EC 3.5.1.-
   3-Aminoacrylate + H+ + H2O -> Malonate semialdehyde + Ammonium  (cytosol)
   Genes: WP_065726790.1

26. Uracil phosphoribosyltransferase, EC 2.4.2.9
   5-Phospho-alpha-D-ribose 1-diphosphate + Uracil -> Diphosphate + UMP  (cytosol)
   Genes: WP_028350870.1

27. 5'-nucleotidase (UMP), EC 3.1.3.5
   H2O + UMP -> Phosphate + Uridine  (cytosol)
   Genes: WP_065726540.1 or WP_065727292.1 or WP_065729234.1 or WP_065731988.1

28. Uridine kinase  ATPUridine, EC 2.7.1.48
   ATP + Uridine -> ADP + H+ + UMP  (cytosol)

29. UMP kinase, EC 2.7.4.4
   ATP + UMP <-> ADP + UDP  (cytosol)
   Genes: WP_065726218.1 or WP_065729161.1

30. Cytidylate kinase (CMP), EC 2.7.4.25
   ATP + CMP <-> ADP + CDP  (cytosol)
   Genes: WP_065726218.1

31. Nucleoside-diphosphate kinase (ATP:CDP), EC 2.7.4.6
   ATP + CDP <-> ADP + CTP  (cytosol)
   Genes: WP_065728827.1 or WP_065729726.1

32. Nucleoside triphosphate pyrophosphorylase (ctp), EC 3.6.1.8
   CTP + H2O -> CMP + H+ + Diphosphate  (cytosol)
   Genes: WP_065726401.1 or WP_065729390.1

33. Ribonucleoside triphosphate reductase  CTP, EC 1.17.4.2
   CTP + Reduced thioredoxin -> DCTP + H2O + Oxidized thioredoxin  (cytosol)
   Genes: WP_065731074.1

34. Nucleoside-diphosphate kinase (ATP:dCDP), EC 2.7.4.6
   ATP + DCDP <-> ADP + DCTP  (cytosol)
   Genes: WP_065728827.1 or WP_065729726.1

35. Nucleoside triphosphate pyrophosphorylase (dctp), EC 3.6.1.65
   DCTP + H2O -> DCMP + H+ + Diphosphate  (cytosol)
   Genes: WP_065726401.1 or WP_065729390.1

36. Cytidylate kinase (dCMP), EC 2.7.4.25
   ATP + DCMP <-> ADP + DCDP  (cytosol)
   Genes: WP_065726218.1

37. 5'-nucleotidase (dCMP), EC 3.1.3.89
   DCMP + H2O -> Deoxycytidine + Phosphate  (cytosol)
   Genes: WP_065729234.1 or WP_065731988.1

38. Deoxycytidine deaminase, EC 3.5.4.5
   Deoxycytidine + H+ + H2O -> Deoxyuridine + Ammonium  (cytosol)
   Genes: WP_065726757.1

39. Deoxyuridine kinase (ATP:Deoxyuridine), EC 2.7.1.21
   ATP + Deoxyuridine -> ADP + DUMP + H+  (cytosol)

40. 5'-nucleotidase (dUMP), EC 3.1.3.89
   DUMP + H2O -> Deoxyuridine + Phosphate  (cytosol)
   Genes: WP_065727292.1 or WP_065729234.1 or WP_065731988.1

41. Thymidylate synthase, EC 2.1.1.45
   DUMP + 5,10-Methylenetetrahydrofolate -> 7,8-Dihydrofolate + DTMP  (cytosol)
   Genes: WP_065731117.1

42. DTMP kinase, EC 2.7.4.9
   ATP + DTMP <-> ADP + DTDP  (cytosol)
   Genes: WP_065729376.1

43. Nucleoside-diphosphate kinase (ATP:dTDP), EC 2.7.4.6
   ATP + DTDP <-> ADP + DTTP  (cytosol)
   Genes: WP_065728827.1 or WP_065729726.1

44. Nucleoside triphosphate pyrophosphorylase (dttp), EC 3.6.1.19
   DTTP + H2O -> DTMP + H+ + Diphosphate  (cytosol)
   Genes: WP_065729390.1

45. 5'-nucleotidase (dTMP), EC 3.1.3.89
   DTMP + H2O -> Phosphate + Thymidine  (cytosol)
   Genes: WP_065727292.1 or WP_065729234.1 or WP_065731988.1

46. Thymidine kinase (ATP:thymidine), EC 2.7.1.21
   ATP + Thymidine -> ADP + DTMP + H+  (cytosol)

47. Uridylate kinase (dUMP), EC 2.7.4.9
   ATP + DUMP <-> ADP + DUDP  (cytosol)
   Genes: WP_065729161.1

48. Nucleoside-diphosphate kinase (ATP:dUDP), EC 2.7.4.6
   ATP + DUDP <-> ADP + DUTP  (cytosol)
   Genes: WP_065728827.1 or WP_065729726.1

49. DUTP diphosphatase, EC 3.6.1.23
   DUTP + H2O -> DUMP + H+ + Diphosphate  (cytosol)
   Genes: WP_065726239.1

50. Ribonucleoside-diphosphate reductase (CDP), EC 1.17.4.1
   CDP + Reduced thioredoxin -> DCDP + H2O + Oxidized thioredoxin  (cytosol)
   Genes: WP_016847387.1 or WP_065729617.1 or WP_065732271.1 or (WP_065726796.1 and WP_065726797.1)

51. Diguanylate cyclase
   2 GTP -> 2 Diphosphate + Cyclic diguanosine monophosphate  (cytosol)
   Genes: WP_065726828.1 or WP_065728912.1 or WP_065728983.1 or WP_065729187.1 or WP_065729553.1 or WP_065731163.1 or WP_065731505.1 or WP_065732044.1 or WP_065732402.1

52. GTP amine hydrolysis (spontaneous)
   GTP + H+ + H2O -> Ammonium + XTP  (cytosol)
   Genes: none (spontaneous)

53. Nucleoside triphosphate pyrophosphorylase (xtp), EC 3.6.1.66
   H2O + XTP -> H+ + Diphosphate + Xanthosine 5'-phosphate  (cytosol)
   Genes: WP_065726160.1

54. Guanylate cyclase, EC 4.6.1.2
   GTP -> 3',5'-Cyclic GMP + Diphosphate  (cytosol)
   Genes: WP_065731856.1 or WP_083219445.1

55. 3',5'-cyclic-nucleotide phosphodiesterase, EC 3.1.4.35
   3',5'-Cyclic GMP + H2O -> GMP + H+  (cytosol)
   Genes: WP_065727788.1 or WP_065729350.1 or WP_083218591.1

56. Guanylate kinase (GMP:ATP), EC 2.7.4.8
   ATP + GMP <-> ADP + GDP  (cytosol)
   Genes: WP_065729752.1

57. 5'-nucleotidase (GMP), EC 3.1.3.5
   GMP + H2O -> Guanosine + Phosphate  (cytosol)
   Genes: WP_065729234.1 or WP_065731988.1

58. Guanine phosphoribosyltransferase, EC 2.4.2.8
   Guanine + 5-Phospho-alpha-D-ribose 1-diphosphate -> GMP + Diphosphate  (cytosol)
   Genes: WP_065728704.1

59. Linear diguanylate phosphodiesterase
   H2O + 5-Phosphoguanylyl(3->5)guanosine -> 2 GMP + H+  (cytosol)

60. Nucleoside-diphosphate kinase (ATP:GDP), EC 2.7.4.6
   ATP + GDP <-> ADP + GTP  (cytosol)
   Genes: WP_065728827.1 or WP_065729726.1

61. Nucleoside-diphosphate kinase (ATP:UDP), EC 2.7.4.6
   ATP + UDP <-> ADP + UTP  (cytosol)
   Genes: WP_065728827.1 or WP_065729726.1

62. Nucleoside triphosphate pyrophosphorylase (utp), EC 3.6.1.8
   H2O + UTP -> H+ + Diphosphate + UMP  (cytosol)
   Genes: WP_065729390.1

63. Ribonucleoside triphosphate reductase  UTP, EC 1.17.4.2
   Reduced thioredoxin + UTP -> DUTP + H2O + Oxidized thioredoxin  (cytosol)
   Genes: WP_065731074.1

64. Nicotinate-nucleotide adenylyltransferase, EC 2.7.7.18
   ATP + H+ + Nicotinate D-ribonucleotide <-> Deamino-NAD+ + Diphosphate  (cytosol)
   Genes: WP_065732121.1

65. 5'-nucleotidase (XMP), EC 3.1.3.5
   H2O + Xanthosine 5'-phosphate -> Phosphate + Xanthosine  (periplasm)
   Genes: WP_065733094.1

66. 5'-nucleotidase (IMP), EC 3.1.3.5
   H2O + IMP -> Inosine + Phosphate  (periplasm)
   Genes: WP_065733094.1

67. 5'-nucleotidase (UMP), EC 3.1.3.5
   H2O + UMP -> Phosphate + Uridine  (periplasm)
   Genes: WP_065733094.1

68. 5'-nucleotidase (dCMP), EC 3.1.3.89
   DCMP + H2O -> Deoxycytidine + Phosphate  (periplasm)
   Genes: WP_065733094.1

69. 5'-nucleotidase (CMP), EC 3.1.3.91
   CMP + H2O -> Cytidine + Phosphate  (cytosol)
   Genes: WP_065726540.1 or WP_065729234.1 or WP_065731988.1

70. Cytidine deaminase, EC 3.5.4.5
   Cytidine + H+ + H2O -> Ammonium + Uridine  (cytosol)
   Genes: WP_065726757.1

71. 5'-nucleotidase (CMP), EC 3.1.3.91
   CMP + H2O -> Cytidine + Phosphate  (periplasm)
   Genes: WP_065733094.1

72. 5'-nucleotidase (dTMP), EC 3.1.3.89
   DTMP + H2O -> Phosphate + Thymidine  (periplasm)
   Genes: WP_065733094.1

73. 5'-nucleotidase (dAMP), EC 3.1.3.89
   DAMP + H2O -> Deoxyadenosine + Phosphate  (periplasm)
   Genes: WP_065733094.1

74. 5'-nucleotidase (AMP), EC 3.1.3.5
   AMP + H2O -> Adenosine + Phosphate  (cytosol)
   Genes: WP_065729234.1 or WP_065731988.1

75. Adenosine kinase, EC 2.7.1.74
   Adenosine + ATP -> ADP + AMP + H+  (cytosol)
   Genes: WP_065728827.1 or WP_065732308.1

76. 5'-nucleotidase (AMP), EC 3.1.3.5
   AMP + H2O -> Adenosine + Phosphate  (periplasm)
   Genes: WP_065733094.1

77. 5'-nucleotidase (dGMP), EC 3.1.3.89
   DGMP + H2O -> Deoxyguanosine + Phosphate  (periplasm)
   Genes: WP_065733094.1

78. Nucleoside triphosphate pyrophosphorylase (gtp), EC 3.6.1.8
   GTP + H2O -> GMP + H+ + Diphosphate  (cytosol)
   Genes: WP_065726401.1 or WP_065729390.1

79. Nucleoside triphosphate pyrophosphorylase (atp), EC 3.6.1.8
   ATP + H2O -> AMP + H+ + Diphosphate  (cytosol)
   Genes: WP_065729390.1

80. Ribonucleoside-diphosphate reductase (ADP), EC 1.17.4.1
   ADP + Reduced thioredoxin -> DADP + H2O + Oxidized thioredoxin  (cytosol)
   Genes: WP_016847387.1 or WP_065729617.1 or WP_065732271.1 or (WP_065726796.1 and WP_065726797.1)

81. Deoxyadenylate kinase, EC 2.7.4.3
   ATP + DAMP <-> ADP + DADP  (cytosol)
   Genes: WP_065727289.1 or WP_065728827.1

82. Nucleoside-diphosphate kinase (ATP:dADP), EC 2.7.4.6
   ATP + DADP <-> ADP + DATP  (cytosol)
   Genes: WP_065728827.1 or WP_065729726.1

83. DATP amine hydrolysis (spontaneous)
   DATP + H+ + H2O -> DITP + Ammonium  (cytosol)
   Genes: none (spontaneous)

84. Nucleoside triphosphate pyrophosphorylase (ditp), EC 3.6.1.66
   DITP + H2O -> DIMP + H+ + Diphosphate  (cytosol)
   Genes: WP_065726160.1

85. 5'-nucleotidase (dIMP)
   DIMP + H2O -> Deoxyinosine + Phosphate  (cytosol)
   Genes: WP_065729234.1

86. Nucleoside triphosphate pyrophosphorylase (datp), EC 3.6.1.19
   DATP + H2O -> DAMP + H+ + Diphosphate  (cytosol)
   Genes: WP_065729390.1

87. 5'-nucleotidase (dAMP), EC 3.1.3.89
   DAMP + H2O -> Deoxyadenosine + Phosphate  (cytosol)
   Genes: WP_065729234.1 or WP_065731988.1

88. Ribonucleoside-diphosphate reductase (GDP), EC 1.17.4.1
   GDP + Reduced thioredoxin -> DGDP + H2O + Oxidized thioredoxin  (cytosol)
   Genes: WP_016847387.1 or WP_065729617.1 or WP_065732271.1 or (WP_065726796.1 and WP_065726797.1)

89. Deoxyguanylate kinase (dGMP:ATP), EC 2.7.4.8
   ATP + DGMP <-> ADP + DGDP  (cytosol)
   Genes: WP_065729752.1

90. Nucleoside-diphosphate kinase (ATP:dGDP), EC 2.7.4.6
   ATP + DGDP <-> ADP + DGTP  (cytosol)
   Genes: WP_065728827.1 or WP_065729726.1

91. Nucleoside triphosphate pyrophosphorylase (dgtp), EC 3.6.1.19
   DGTP + H2O -> DGMP + H+ + Diphosphate  (cytosol)
   Genes: WP_065726401.1 or WP_065729390.1

92. 5'-nucleotidase (dGMP), EC 3.1.3.89
   DGMP + H2O -> Deoxyguanosine + Phosphate  (cytosol)
   Genes: WP_065729234.1 or WP_065731988.1

93. Nucleoside triphosphate tripolyhydrolase, EC 3.1.5.1
   DGTP + H2O -> Deoxyguanosine + Inorganic triphosphate  (cytosol)
   Genes: WP_065729224.1

94. Ribonucleoside-diphosphate reductase (UDP), EC 1.17.4.1
   Reduced thioredoxin + UDP -> DUDP + H2O + Oxidized thioredoxin  (cytosol)
   Genes: WP_016847387.1 or WP_065729617.1 or WP_065732271.1 or (WP_065726796.1 and WP_065726797.1)

95. Ribonucleoside triphosphate reductase  ATP, EC 1.17.4.2
   ATP + Reduced thioredoxin -> DATP + H2O + Oxidized thioredoxin  (cytosol)
   Genes: WP_065731074.1

96. Ribonucleoside-triphosphate reductase (ATP) (flavodoxin)
   ATP + Flavodoxin (reduced) - obsolete -> DATP + H2O + Flavodoxin (oxidized) - obsolete  (cytosol)

97. Ribonucleoside triphosphate reductase  GTP, EC 1.17.4.2
   GTP + Reduced thioredoxin -> DGTP + H2O + Oxidized thioredoxin  (cytosol)
   Genes: WP_065731074.1

Subsystem: Nucleotide Salvage Pathway